FoF1-type ATP synthase in Methyloversatilis RAC08

Genome GCF_001713355.1 (Betaproteobacteria); 9 of 12 orthologous groups present.

- AtpA, FoF1-type ATP synthase, alpha subunit (COG0056; EC 7.1.2.2): BSY238_RS08630 (WP_069038770.1, 512 aa)
- AtpD, FoF1-type ATP synthase, beta subunit (COG0055; EC 7.1.2.2): BSY238_RS08620 (WP_069038768.1, 467 aa)
- AtpG, FoF1-type ATP synthase, gamma subunit (COG0224; EC 7.1.2.2): BSY238_RS08625 (WP_069038769.1, 289 aa)
- AtpH, FoF1-type ATP synthase, delta subunit (COG0712; EC 7.1.2.2): BSY238_RS08635 (WP_069038771.1, 178 aa)
- AtpC, FoF1-type ATP synthase, epsilon subunit (COG0355; EC 7.1.2.2): BSY238_RS08615 (WP_069038767.1, 140 aa)
- AtpB, FoF1-type ATP synthase, membrane subunit a (COG0356; EC 7.1.2.2): BSY238_RS08650 (WP_069038774.1, 293 aa)
- AtpF, FoF1-type ATP synthase, membrane subunit b or b' (COG0711; EC 7.1.2.2): BSY238_RS08640 (WP_069038772.1, 157 aa)
- AtpE, FoF1-type ATP synthase, membrane subunit c/Archaeal/vacuolar-type H+-ATPase, subunit K (COG0636; EC 7.1.2.2): BSY238_RS08645 (WP_069038773.1, 78 aa)
- AtpI, FoF1-type ATP synthase accessory protein AtpI (COG3312; EC 7.1.2.2): BSY238_RS08655 (WP_069038775.1, 116 aa)
Not found in this genome: AtpZ (COG5336), Atp1 (COG5756), AtpR (COG5757)
